Regulon: LOC104814208 targets
Species: Tarenaya hassleriana
Database: PlantRegMap
Product: trihelix transcription factor ASR3-like
Method: promoter scan with the factor's binding motif, no further support

Genes with the motif in their promoter (594):
LOC104809487, LOC104819429, LOC104809540, LOC104817952, LOC104806347, LOC104807353, LOC104819741, LOC104802445, LOC104806396, LOC104805170, LOC104807130, LOC104825172, LOC104804826, LOC104798896, LOC104813004, LOC104813674, LOC104808291, LOC104810826, LOC104804760, LOC104802575, LOC104801815, LOC104818715, LOC104826555, LOC104826326, LOC104800911,
LOC104823382, LOC104804273, LOC104822529, LOC104820658, LOC104805092, LOC104807381, LOC104809139, LOC104811521, LOC104815558, LOC104818682, LOC104820028, LOC104812735, LOC104822798, LOC104807259, LOC104806442, LOC104807205, LOC104801989, LOC104809506, LOC104808979, LOC104800011, LOC104808851, LOC104814585, LOC104823260, LOC104820351, LOC104802430,
LOC104802702, LOC104816936, LOC104805269, LOC104809489, LOC104816288, LOC104826817, LOC104803513, LOC104810823, LOC104825600, LOC104814178, LOC104803461, LOC104799096, LOC104806413, LOC104799172, LOC104815606, LOC104816914, LOC104827115, LOC104824752, LOC104803350, LOC104810321, LOC104823450, LOC104827152, LOC104804833, LOC104807437, LOC104824800,
TRNAY-GUA, LOC104822602, LOC104825280, LOC104799830, LOC104809636, LOC104825391, LOC104798400, LOC104809024, LOC104821670, LOC104811969, LOC104824710, LOC104810934, LOC104813232, LOC104825375, LOC104825715, TRNAV-UAC, LOC104810532, LOC104813292, LOC104815123, LOC104802449, LOC104813338, LOC104803305, LOC104810378, LOC104816989, LOC104801704,
LOC104818304, LOC104817404, LOC104815099, LOC104819313, LOC104804676, LOC104810040, LOC104799177, LOC104804102, LOC104825392, LOC104809053, LOC104819752, LOC104801619, LOC104802634, LOC104809222, LOC104806922, LOC104818264, LOC104798440, LOC104816311, LOC104807807, LOC104817870, LOC104807158, LOC104809496, LOC104809060, LOC104824630, LOC104816810,
LOC104811568, LOC104808814, LOC104803703, LOC104811090, LOC104799161, LOC104810522, LOC104811456, LOC104824825, LOC104812797, LOC104812108, LOC104823238, LOC104818606, LOC104822278, LOC104826201, LOC104815555, LOC104824650, LOC104821294, LOC104823457, LOC104809226, LOC104820431, LOC104799430, LOC104803181, LOC104822228, LOC104805622, LOC104816521,
LOC104807519, LOC104801625, LOC104810879, LOC104817940, LOC104826889, LOC104824495, LOC104819474, LOC104818915, LOC104802779, LOC104809892, LOC104816006, LOC104822164, LOC104826480, LOC104817547, LOC104819665, LOC104806882, LOC104819782, LOC104802801, LOC104799993, LOC104820100, LOC104827456, LOC104799730, LOC104805895, LOC104809749, LOC104816697,
LOC104804165, LOC104815278, LOC104825320, LOC104816145, LOC104822387, LOC104813240, LOC104816767, LOC104824133, LOC104822561, LOC104805315, LOC104824585, LOC104825393, LOC104804766, LOC104820051, LOC104812820, LOC104811357, LOC104813797, LOC104827245, LOC104811893, LOC104803264, LOC104822432, LOC104826843, LOC104823031, TRNAG-GCC, LOC104805377,
LOC104800814, LOC104810322, LOC104824957, LOC104801307, LOC104799511, LOC104818229, LOC104821963, LOC104818916, LOC104805670, LOC104818035, LOC104826464, LOC104800761, LOC104815865, LOC104811447, LOC104810611, LOC104813974, LOC104810193, LOC104806538, LOC104812907, TRNAA-UGC, LOC104814193, LOC104814914, LOC104802791, LOC104803234, LOC104819462,
LOC104820464, LOC104804040, LOC104808426, LOC104817016, LOC104827594, LOC104822433, LOC104827189, LOC104827102, LOC104812667, LOC104799673, LOC104802247, LOC104809648, LOC104826516, LOC104821370, LOC104820049, LOC104824442, LOC104801067, LOC104802574, LOC104820354, LOC104811910, LOC104809864, LOC104809778, LOC104806858, LOC104801986, LOC104827129,
LOC104823616, LOC104822453, LOC104819976, LOC104822756, LOC104827500, LOC104805267, LOC104813363, LOC104802331, LOC104822563, LOC104814386, LOC104799066, LOC104798938, LOC104823532, LOC104807479, LOC104818661, LOC104814458, LOC104825690, LOC104817158, LOC104821114, LOC104808480, LOC104812926, LOC104809616, LOC104814113, LOC104798740, LOC104809090,
LOC104816628, LOC104814632, LOC104823017, LOC104800760, LOC104815158, LOC104819407, LOC104814405, LOC104806248, LOC104821334, LOC104811089, LOC104812298, LOC104817857, LOC104803549, LOC104822906, LOC104824240, LOC104820490, LOC104801240, LOC104826798, LOC104827355, LOC104811968, LOC104804559, LOC104821663, LOC104807156, LOC104812467, LOC104814829,
LOC104799672, LOC104824428, LOC104800590, LOC104817681, LOC104809694, LOC104799834, LOC104802239, LOC104824962, LOC104806474, LOC104816699, LOC104827723, LOC104818586, LOC104825574, LOC104816665, LOC104802632, LOC104807811, LOC104814172, LOC104804355, LOC104822968, LOC104820958, LOC104822818, LOC104801535, LOC104810514, LOC104806336, LOC104819218,
LOC104801630, LOC104824990, LOC104801371, LOC104824534, LOC104806007, LOC104806346, LOC104818954, LOC104803397, LOC104817843, LOC104822178, LOC104819937, LOC104818413, LOC104804386, LOC104811911, LOC104808585, LOC104802671, LOC104801232, LOC104824115, LOC104821360, LOC104815102, LOC104801918, LOC104815932, LOC104817031, LOC104806440, LOC104810654,
LOC104800538, LOC104823693, LOC104814689, LOC104821874, LOC104822496, LOC104819458, LOC104816261, LOC104819661, LOC104810425, LOC104805225, LOC104819242, LOC104825323, LOC104810484, LOC104805484, LOC104801065, LOC104813020, LOC104802198, LOC104816226, LOC104806421, LOC104823069, LOC104800540, LOC104823767, LOC104800372, LOC104802568, LOC104806476,
LOC104821164, LOC104808116, LOC104800768, LOC104821291, LOC104822434, LOC104825050, LOC104813593, LOC104822758, LOC104810248, LOC104820657, LOC104823425, LOC104825719, LOC104816811, LOC104799109, LOC104807612, LOC104800728, LOC104804097, LOC104827496, LOC104809719, LOC104802105, LOC104807026, LOC104803745, LOC104819330, LOC104815331, LOC104800389,
LOC104808365, LOC104802159, LOC104807619, LOC104814018, LOC104800211, LOC104826632, LOC104798425, LOC104826860, LOC104813506, LOC104823969, LOC104810272, LOC104822866, LOC104808386, LOC104824314, LOC104819889, LOC104802703, LOC104823617, LOC104799945, LOC104808500, LOC104815170, LOC104800184, LOC104798698, LOC104810083, LOC104827758, LOC104806662,
LOC104817690, LOC104816988, LOC104822270, LOC104806531, LOC104805034, LOC104807307, LOC104822903, LOC104804134, LOC104800714, LOC104800169, LOC104805166, LOC104810482, TRNAE-CUC, LOC104823299, LOC104798480, LOC104823787, LOC104811149, LOC104799525, LOC104810633, LOC104805439, LOC104801648, LOC104810149, LOC104802752, LOC104801908, LOC104809064,
LOC104821217, LOC104804460, LOC104812510, LOC104809356, LOC104819751, LOC104818396, LOC104811022, LOC104812627, LOC104809929, LOC104818377, LOC104810080, LOC104810803, LOC104811631, LOC104826556, LOC104800716, LOC104815680, LOC104818814, LOC104826933, LOC104814946, LOC104814959, LOC104799176, LOC104820599, LOC104807133, LOC104821244, LOC104805700,
LOC104806823, LOC104799425, LOC104822898, LOC104808850, LOC104802511, LOC104801666, LOC104816519, LOC104808567, LOC104806777, LOC104813485, LOC104806394, LOC104799014, LOC104822662, LOC104800956, LOC104822288, LOC104809084, LOC104812774, LOC104803216, LOC104814786, LOC104818215, LOC104802441, LOC104800033, LOC104819274, LOC104824154, LOC104818724,
LOC104823825, LOC104826454, LOC104824235, LOC104818730, LOC104820756, LOC104800546, LOC104823483, LOC104824100, LOC104808046, LOC104814784, LOC104814830, LOC104801113, LOC104808552, LOC104818581, LOC104814042, LOC104825655, LOC104806855, LOC104821780, LOC104803921, LOC104810746, LOC104823397, LOC104821968, LOC104826153, LOC104807033, LOC104803685,
LOC104823568, LOC104806884, LOC104817445, LOC104825538, LOC104815792, LOC104807946, LOC104799432, LOC104812375, LOC104813489, LOC104818380, LOC104811363, LOC104825864, LOC104818728, LOC104814272, LOC104823736, LOC104804670, LOC104812462, LOC104824518, LOC104799405, LOC104800109, LOC104807139, LOC104809154, LOC104810770, LOC104803848, LOC104803162,
LOC104802429, LOC104802195, LOC104824717, LOC104798988, LOC104810179, LOC104803263, LOC104800561, LOC104821118, LOC104799182, LOC104826250, LOC104804450, LOC104818424, LOC104815353, LOC104807089, LOC104806812, LOC104820479, LOC104813739, LOC104808911, LOC104819555, LOC104823059, LOC104826518, LOC104827605, LOC104803420, LOC104805611, LOC104814616,
LOC104818994, LOC104818309, LOC104809721, LOC104807531, LOC104823529, LOC104814711, LOC104826204, LOC104821606, LOC104810978, LOC104814177, LOC104816005, LOC104809747, LOC104820420, LOC104817844, LOC104798845, LOC104815046, LOC104819543, LOC104801672, LOC104821557
